# Glycine, serine and threonine metabolism - Remersonia thermophila
KEGG pathway rthe00260
Organism: Remersonia thermophila (Eukaryotes > Fungi > Ascomycetes > Sordariomycetes)
Projected from a reference pathway through KEGG orthologs, so not all of it need apply to this organism.
Class: Metabolism > Amino acid metabolism

Serine is derived from 3-phospho-D-glycerate, an intermediate of glycolysis, and glycine is derived from serine. Threonine is an essential amino acid, which animals cannot synthesize. In bacteria and plants, threonine is derived from aspartate.

## Threonine biosynthesis, aspartate => homoserine => threonine (module M00018, complete in this genome)
Step 1: L-Aspartate => 4-Phospho-L-aspartate. ATP + L-Aspartate <=> ADP + 4-Phospho-L-aspartate (R00480, EC 2.7.2.4). Catalysed by aspartate kinase: VTJ83DRAFT_3400 (98124419).
Step 2: 4-Phospho-L-aspartate => L-Aspartate 4-semialdehyde. L-Aspartate 4-semialdehyde + Orthophosphate + NADP+ <=> 4-Phospho-L-aspartate + NADPH + H+ (R02291, EC 1.2.1.11). Catalysed by aspartate-semialdehyde dehydrogenase: VTJ83DRAFT_3927 (98125003).
Step 3: L-Aspartate 4-semialdehyde <=> L-Homoserine. L-Homoserine + NAD+ <=> L-Aspartate 4-semialdehyde + NADH + H+ (R01773, EC 1.1.1.3). Catalysed by homoserine dehydrogenase: VTJ83DRAFT_5593 (98126854). Alternatively: L-Homoserine + NADP+ <=> L-Aspartate 4-semialdehyde + NADPH + H+ (R01775, EC 1.1.1.3). Catalysed by homoserine dehydrogenase: VTJ83DRAFT_5593.
Step 4: L-Homoserine => O-Phospho-L-homoserine. ATP + L-Homoserine <=> ADP + O-Phospho-L-homoserine (R01771, EC 2.7.1.39). Catalysed by homoserine kinase: VTJ83DRAFT_3581 (98124619).
Step 5: O-Phospho-L-homoserine => L-Threonine. O-Phospho-L-homoserine + H2O <=> L-Threonine + Orthophosphate (R01466, EC 4.2.3.1). Catalysed by threonine synthase: VTJ83DRAFT_6323 (98127666).

## Serine biosynthesis, glycerate-3P => serine (module M00020, complete in this genome)
Step 1: 3-Phospho-D-glycerate <=> 3-Phosphonooxypyruvate. 3-Phospho-D-glycerate + NAD+ <=> 3-Phosphonooxypyruvate + NADH + H+ (R01513, EC 1.1.1.95). Catalysed by D-3-phosphoglycerate dehydrogenase / 2-oxoglutarate reductase: VTJ83DRAFT_5414 (98126656), VTJ83DRAFT_5885 (98127178).
Step 2: 3-Phosphonooxypyruvate <=> O-Phospho-L-serine. O-Phospho-L-serine + 2-Oxoglutarate <=> 3-Phosphonooxypyruvate + L-Glutamate (R04173, EC 2.6.1.52). Catalysed by phosphoserine aminotransferase: VTJ83DRAFT_5895 (98127189).
Step 3: O-Phospho-L-serine => L-Serine. O-Phospho-L-serine + H2O <=> L-Serine + Orthophosphate (R00582, EC 3.1.3.3). Catalysed by phosphoserine phosphatase: VTJ83DRAFT_1637 (98122462).

## Glycine cleavage system (module M00621, complete in this genome)
Step 1: Glycine + Lipoylprotein <=> [Protein]-S8-aminomethyldihydrolipoyllysine + CO2 (R03425, EC 1.4.4.2). Catalysed by glycine cleavage system P protein (glycine dehydrogenase): VTJ83DRAFT_1484 (98122292).
Step 2: [Protein]-S8-aminomethyldihydrolipoyllysine + Tetrahydrofolate <=> Dihydrolipoylprotein + 5,10-Methylenetetrahydrofolate + Ammonia (R04125, EC 2.1.2.10). Catalysed by glycine cleavage system T protein (aminomethyltransferase): VTJ83DRAFT_2033 (98122903).
Step 3: Dihydrolipoylprotein => Lipoylprotein. Dihydrolipoylprotein + NAD+ <=> Lipoylprotein + NADH + H+ (R03815, EC 1.8.1.4). Catalysed by dihydrolipoyl dehydrogenase: VTJ83DRAFT_2978 (98123951).
Step 4: From the substrate of step 2: Glycine + Tetrahydrofolate => Ammonia + 5,10-Methylenetetrahydrofolate. Glycine + Tetrahydrofolate + NAD+ <=> 5,10-Methylenetetrahydrofolate + Ammonia + CO2 + NADH + H+ (R01221, EC 1.4.1.27). Catalysed by glycine cleavage system P protein (glycine dehydrogenase): VTJ83DRAFT_1484; dihydrolipoyl dehydrogenase: VTJ83DRAFT_2978; glycine cleavage system T protein (aminomethyltransferase): VTJ83DRAFT_2033; glycine cleavage system H protein: VTJ83DRAFT_1866 (98122716).

## Cysteine biosynthesis, homocysteine + serine => cysteine (module M00338, complete in this genome)
Step 1: L-Serine + L-Homocysteine => L-Cystathionine. L-Serine + L-Homocysteine <=> L-Cystathionine + H2O (R01290, EC 4.2.1.22). Catalysed by cystathionine beta-synthase: VTJ83DRAFT_2691 (98123633).
Step 2: L-Cystathionine <=> L-Cysteine. L-Cystathionine + H2O <=> L-Cysteine + Ammonia + 2-Oxobutanoate (R01001, EC 4.4.1.1). Catalysed by cystathionine gamma-lyase: VTJ83DRAFT_2273 (98123169).

## Betaine degradation, bacteria, betaine => pyruvate (module M00975, partly present)
Step 1: Betaine => N,N-Dimethylglycine. Reaction R13016. No gene is listed for this step.
Step 2: N,N-Dimethylglycine => Sarcosine. Reaction R01564 or R01565 or R13028. No gene is listed for this step.
Step 3: Sarcosine => Glycine. Sarcosine + H2O + Oxygen <=> Glycine + Formaldehyde + Hydrogen peroxide (R00610, EC 1.5.3.1). Catalysed by sarcosine oxidase / L-pipecolate oxidase: VTJ83DRAFT_5470 (98126718).
Step 4: Glycine <=> L-Serine. 5,10-Methylenetetrahydrofolate + Glycine + H2O <=> Tetrahydrofolate + L-Serine (R00945, EC 2.1.2.1). Catalysed by glycine hydroxymethyltransferase: VTJ83DRAFT_3202 (98124199), VTJ83DRAFT_7542 (98129020).
Step 5: L-Serine => Pyruvate. L-Serine <=> Pyruvate + Ammonia (R00220, EC 4.3.1.17, 4.3.1.19). Catalysed by threonine dehydratase: VTJ83DRAFT_3022 (98124002), VTJ83DRAFT_7247 (98128692); L-serine/L-threonine ammonia-lyase: VTJ83DRAFT_3462 (98124487).

## Further reactions
* L-Threonine <=> Glycine. L-Threonine <=> Glycine + Acetaldehyde (R00751, EC 4.1.2.48). Catalysed by threonine aldolase: VTJ83DRAFT_237 (98123276).
* Glycine => Glyoxylate. Glycine + H2O + Oxygen <=> Glyoxylate + Ammonia + Hydrogen peroxide (R00366, EC 1.4.3.3). Catalysed by D-amino-acid oxidase: VTJ83DRAFT_2212 (98123102), VTJ83DRAFT_4582 (98125731).
* Aminoacetone => Methylglyoxal. Aminoacetone + H2O + Oxygen <=> Methylglyoxal + Ammonia + Hydrogen peroxide (R02529, EC 1.4.3.21). Catalysed by primary-amine oxidase: VTJ83DRAFT_3140 (98124130).
* Glycine <=> Glyoxylate. Glycine + 2-Oxoglutarate <=> Glyoxylate + L-Glutamate (R00372, EC 2.6.1.44). Catalysed by alanine-glyoxylate transaminase / serine-glyoxylate transaminase / serine-pyruvate transaminase: VTJ83DRAFT_6489 (98127849).
* Glycine => 5-Aminolevulinate. Succinyl-CoA + Glycine <=> 5-Aminolevulinate + CoA + CO2 (R00830, EC 2.3.1.37). Catalysed by 5-aminolevulinate synthase: VTJ83DRAFT_1036 (98121795).
* Glycine <=> L-Allothreonine. L-Allothreonine <=> Glycine + Acetaldehyde (R06171, EC 4.1.2.48). Catalysed by threonine aldolase: VTJ83DRAFT_237.
* L-Allothreonine => L-2-Amino-3-oxobutanoic acid. L-Allothreonine + NADP+ <=> L-2-Amino-3-oxobutanoic acid + NADPH + H+ (R10851, EC 1.1.1.381). Catalysed by 3-hydroxy acid dehydrogenase / malonic semialdehyde reductase: VTJ83DRAFT_4997 (98126191).
* L-Threonine => 2-Oxobutanoate. L-Threonine <=> 2-Oxobutanoate + Ammonia (R00996, EC 4.3.1.19). Catalysed by threonine dehydratase: VTJ83DRAFT_3022, VTJ83DRAFT_7247; L-serine/L-threonine ammonia-lyase: VTJ83DRAFT_3462.
* L-Serine <=> Hydroxypyruvate. L-Serine + Pyruvate <=> Hydroxypyruvate + L-Alanine (R00585, EC 2.6.1.51). Catalysed by alanine-glyoxylate transaminase / serine-glyoxylate transaminase / serine-pyruvate transaminase: VTJ83DRAFT_6489.
* L-Serine <=> Glycine. L-Serine + Glyoxylate <=> Hydroxypyruvate + Glycine (R00588, EC 2.6.1.45). Catalysed by alanine-glyoxylate transaminase / serine-glyoxylate transaminase / serine-pyruvate transaminase: VTJ83DRAFT_6489.
* L-Serine => L-Cysteine. L-Serine + Hydrogen sulfide <=> L-Cysteine + H2O (R00891, EC 4.2.1.22). Catalysed by cystathionine beta-synthase: VTJ83DRAFT_2691.
* L-Serine => Phosphatidylserine. CDP-diacylglycerol + L-Serine <=> CMP + Phosphatidylserine (R01800, EC 2.7.8.8). Catalysed by CDP-diacylglycerol---serine O-phosphatidyltransferase: VTJ83DRAFT_2955 (98123926).
* L-Serine => L-Tryptophan. L-Serine + Indoleglycerol phosphate <=> L-Tryptophan + D-Glyceraldehyde 3-phosphate + H2O (R02722, EC 4.2.1.20). Catalysed by tryptophan synthase: VTJ83DRAFT_6966 (98128379).
* D-Glycerate => 3-Phospho-D-glycerate. ATP + D-Glycerate <=> ADP + 3-Phospho-D-glycerate (R01514, EC 2.7.1.31). Catalysed by D-glycerate 3-kinase: VTJ83DRAFT_4182 (98125287).
* 2-Phospho-D-glycerate <=> 3-Phospho-D-glycerate (R01518, EC 5.4.2.12). Catalysed by 2,3-bisphosphoglycerate-independent phosphoglycerate mutase: VTJ83DRAFT_3180 (98124174).

## Modules complete in this genome
* Serine biosynthesis, glycerate-3P => serine (M00020)
* Cysteine biosynthesis, homocysteine + serine => cysteine (M00338)
* Threonine biosynthesis, aspartate => homoserine => threonine (M00018)
* Glycine cleavage system (M00621)
